ubiquinol-7 biosynthesis (prokaryotic) in Heterosigma akashiwo
Subsystem of 16bestgem Heterosigma akashiwo, a genome-scale metabolic model of Heterosigma akashiwo. It holds 3 reactions and 4 genes.

1. RXN-9222
   all-trans-heptaprenyl diphosphate + 4-Hydroxybenzoate → 4-hydroxy-3-heptaprenylbenzoate + diphosphate  (cytosol)
   Genes: H_akashiwo_Contig4_185_1

2. 2-heptaprenyl-6-methoxy-1,4-benzoquinone methyltransferase
   S-adenosyl-L-methionine + 2-methoxy-6-all trans-heptaprenyl-1,4-benzoquinol → H+ + 6-methoxy-3-methyl-2-all-trans-heptaprenyl-1,4-benzoquinol + S-adenosyl-L-homocysteine  (cytosol)
   Genes: H_akashiwo_Contig1024_6_1 and H_akashiwo_Contig511_1_1

3. 3-demethylubiquinone-7 3-O-methyltransferase
   S-adenosyl-L-methionine + 3-demethylubiquinol-7 → H+ + ubiquinol-7 + S-adenosyl-L-homocysteine  (cytosol)
   Genes: H_akashiwo_Contig750_6_1

Genes: H_akashiwo_Contig4_185_1, H_akashiwo_Contig1024_6_1, H_akashiwo_Contig511_1_1, H_akashiwo_Contig750_6_1